Chromatin organisation > DNA methylation > cytosine methylation reader activities > methylation reader (MBD1-4/12)
Physcomitrium patens, MapMan bin assignment (MapMan store resource 542)

Identifier: 12.5.4.1
Parent bin: Chromatin organisation > DNA methylation > cytosine methylation reader activities

Genes assigned to this bin (1):
- pp3c4_4120v3.1
